Galactose metabolism in Eubacterium aggregans

Class: Carbohydrate metabolism. Proteins placed by automatic annotation (unreviewed entries).

Member: UDP-glucose 4-epimerase (EC 5.1.3.2). Genes: SAMN04515656_10395 (A0A1H3Y701), SAMN04515656_11484 (A0A1H4CBA1)
  UDP-alpha-D-glucose = UDP-alpha-D-galactose [RHEA:22168]
